A KEGG organism pathway
Organism: Draconibacterium halophilum (Prokaryotes > Bacteria > Bacteroidota > Draconibacterium)
Derived from the reference map by orthology, which does not show that the pathway is active here.
Only part of this genome's gene assignments is listed here.

[Reaction sequence 1 (genes listed for only part of it)]
1. D-Glyceraldehyde 3-phosphate + Pyruvate <=> 1-Deoxy-D-xylulose 5-phosphate. Pyruvate + D-Glyceraldehyde 3-phosphate <=> 1-Deoxy-D-xylulose 5-phosphate + CO2 (R05636, EC 2.2.1.7). Catalysed by 1-deoxy-D-xylulose-5-phosphate synthase: dxs (G0Q07_02665).
2. 1-Deoxy-D-xylulose 5-phosphate => 2-C-Methyl-D-erythritol 4-phosphate. Reaction R05688.
3. 2-C-Methyl-D-erythritol 4-phosphate => 4-(Cytidine 5'-diphospho)-2-C-methyl-D-erythritol. Reaction R05633.
4. 4-(Cytidine 5'-diphospho)-2-C-methyl-D-erythritol => 2-Phospho-4-(cytidine 5'-diphospho)-2-C-methyl-D-erythritol. 4-(Cytidine 5'-diphospho)-2-C-methyl-D-erythritol + ATP <=> 2-Phospho-4-(cytidine 5'-diphospho)-2-C-methyl-D-erythritol + ADP (R05634, EC 2.7.1.148). Catalysed by 4-diphosphocytidyl-2-C-methyl-D-erythritol kinase: G0Q07_05880.
5. 2-Phospho-4-(cytidine 5'-diphospho)-2-C-methyl-D-erythritol => 2-C-Methyl-D-erythritol 2,4-cyclodiphosphate. Reaction R05637.
6. 2-C-Methyl-D-erythritol 2,4-cyclodiphosphate => 1-Hydroxy-2-methyl-2-butenyl 4-diphosphate. 2-C-Methyl-D-erythritol 2,4-cyclodiphosphate + 2 Reduced ferredoxin <=> 1-Hydroxy-2-methyl-2-butenyl 4-diphosphate + H2O + 2 Oxidized ferredoxin (R08689, EC 1.17.7.1). Catalysed by (E)-4-hydroxy-3-methylbut-2-enyl-diphosphate synthase: ispG (G0Q07_02295). Alternatively: 1-Hydroxy-2-methyl-2-butenyl 4-diphosphate + H2O + Oxidized flavodoxin <=> 2-C-Methyl-D-erythritol 2,4-cyclodiphosphate + Reduced flavodoxin (R10859, EC 1.17.7.3). Catalysed by (E)-4-hydroxy-3-methylbut-2-enyl-diphosphate synthase: ispG.
7. 1-Hydroxy-2-methyl-2-butenyl 4-diphosphate => Isopentenyl diphosphate. Reaction R05884.
8. Isopentenyl diphosphate <=> Dimethylallyl diphosphate (R01123, EC 5.3.3.2). Catalysed by isopentenyl-diphosphate Delta-isomerase: idi (G0Q07_15415).

[Further reactions]
  trans,trans-Farnesyl diphosphate => di-trans,poly-cis-Undecaprenyl diphosphate. trans,trans-Farnesyl diphosphate + 8 Isopentenyl diphosphate <=> di-trans,poly-cis-Undecaprenyl diphosphate + 8 Diphosphate (R06447, EC 2.5.1.31). Catalysed by undecaprenyl diphosphate synthase: G0Q07_13190.
  S-Farnesyl protein => Protein C-terminal S-farnesyl-L-cysteine. S-Farnesyl protein + H2O <=> Protein C-terminal S-farnesyl-L-cysteine + Peptide (R09845, EC 3.4.24.84). Catalysed by STE24 endopeptidase: G0Q07_13785.

The pathway described above: Terpenoid backbone biosynthesis - Draconibacterium halophilum
KEGG pathway drc00900
Class: Metabolism > Metabolism of terpenoids and polyketides

[Modules complete in this genome]
  C5 isoprenoid biosynthesis, non-mevalonate pathway (M00096)
